Kif26b
Organism: Mus musculus (translated from human by orthology)
Identifier: Q7TNC6
Protein name: Kinesin-like protein KIF26B

Regulation collected from pathway and interaction resources:
1. Nedd4 (E3 ubiquitin-protein ligase NEDD4) inhibits Kif26b [SIGNOR; PMID 22768111]
2. Trim28 (Transcription intermediary factor 1-beta) regulates transcription of Kif26b [PAZAR; PMID 17542650]
3. Binding partners, no direction known: Map4k4 [SPIKE; PMID 20936779]